# Arginine and proline metabolism - Neisseria sicca
KEGG pathway nsc00330
Organism: Neisseria sicca (Prokaryotes > Bacteria > Betaproteobacteria > Neisseria)
The steps and any description are KEGG's general ones. This genome's genes are matched to them by orthology.
Class: Metabolism > Amino acid metabolism

[Proline biosynthesis, glutamate => proline (module M00015, complete in this genome)]
Step 1: L-Glutamate => L-Glutamyl 5-phosphate. ATP + L-Glutamate <=> ADP + L-Glutamyl 5-phosphate (R00239, EC 2.7.2.11). Catalysed by glutamate 5-kinase: J7445_09830.
Step 2: L-Glutamyl 5-phosphate => L-Glutamate 5-semialdehyde. L-Glutamate 5-semialdehyde + Orthophosphate + NADP+ <=> L-Glutamyl 5-phosphate + NADPH + H+ (R03313, EC 1.2.1.41). Catalysed by glutamate-5-semialdehyde dehydrogenase: J7445_06440.
Step 3: L-Glutamate 5-semialdehyde <=> (S)-1-Pyrroline-5-carboxylate. L-Glutamate 5-semialdehyde <=> (S)-1-Pyrroline-5-carboxylate + H2O (R03314). Non-enzymatic.
Step 4: (S)-1-Pyrroline-5-carboxylate <=> L-Proline. L-Proline + NADP+ <=> (S)-1-Pyrroline-5-carboxylate + NADPH + H+ (R01251, EC 1.5.1.2). Catalysed by pyrroline-5-carboxylate reductase: J7445_10690.

[Proline degradation, proline => glutamate (module M00970, complete in this genome)]
Step 1: L-Proline => (S)-1-Pyrroline-5-carboxylate. L-Proline + Quinone <=> (S)-1-Pyrroline-5-carboxylate + Hydroquinone (R01253, EC 1.5.5.2). Catalysed by RHH-type transcriptional regulator, proline utilization regulon repressor / proline dehydrogenase / delta 1-pyrroline-5-carboxylate dehydrogenase: putA (J7445_08355).
Step 2: (S)-1-Pyrroline-5-carboxylate <=> L-Glutamate 5-semialdehyde. L-Glutamate 5-semialdehyde <=> (S)-1-Pyrroline-5-carboxylate + H2O (R03314). Non-enzymatic.
Step 3: L-Glutamate 5-semialdehyde => L-Glutamate. L-Glutamate 5-semialdehyde + NADP+ + H2O <=> L-Glutamate + NADPH + H+ (R13148, EC 1.2.1.88). Catalysed by RHH-type transcriptional regulator, proline utilization regulon repressor / proline dehydrogenase / delta 1-pyrroline-5-carboxylate dehydrogenase: putA.

[Polyamine biosynthesis, arginine => agmatine => putrescine => spermidine (module M00133, partly present)]
Step 1: L-Arginine => Agmatine. Reaction R00566. No gene is listed for this step.
Step 2: Agmatine => Putrescine. Reaction R01157. No gene is listed for this step.
Step 3: New starting compound: S-Adenosyl-L-methionine => S-Adenosylmethioninamine. S-Adenosyl-L-methionine + H+ <=> S-Adenosylmethioninamine + CO2 (R00178, EC 4.1.1.50). Catalysed by S-adenosylmethionine decarboxylase: speD (J7445_02805).
Step 4: S-Adenosylmethioninamine + Putrescine => Spermidine. S-Adenosylmethioninamine + Putrescine <=> 5'-Methylthioadenosine + Spermidine (R01920, EC 2.5.1.16). Catalysed by spermidine synthase: J7445_01385, J7445_03175.

[Further reactions]
- N4-Acetylaminobutanal => 4-Acetamidobutanoate. N4-Acetylaminobutanal + NAD+ + H2O <=> 4-Acetamidobutanoate + NADH + H+ (R05050, EC 1.2.1.3). Catalysed by aldehyde dehydrogenase (NAD+): J7445_01110.
- (S)-1-Pyrroline-5-carboxylate <=> L-Proline. L-Proline + NAD+ <=> (S)-1-Pyrroline-5-carboxylate + NADH + H+ (R01248, EC 1.5.1.2). Catalysed by pyrroline-5-carboxylate reductase: J7445_10690.
- 4-Aminobutyraldehyde => 4-Aminobutanoate. 4-Aminobutyraldehyde + NADP+ + H2O <=> 4-Aminobutanoate + NADPH + H+ (R01986, EC 1.2.1.3). Catalysed by aldehyde dehydrogenase (NAD+): J7445_01110.
- 4-Aminobutyraldehyde => 4-Aminobutanoate. 4-Aminobutyraldehyde + NAD+ + H2O <=> 4-Aminobutanoate + NADH + H+ (R02549, EC 1.2.1.3). Catalysed by aldehyde dehydrogenase (NAD+): J7445_01110.
- L-Glutamate 5-semialdehyde => L-Glutamate. L-Glutamate 5-semialdehyde + NAD+ + H2O <=> L-Glutamate + NADH + H+ (R00245, EC 1.2.1.88). Catalysed by RHH-type transcriptional regulator, proline utilization regulon repressor / proline dehydrogenase / delta 1-pyrroline-5-carboxylate dehydrogenase: putA.
- (S)-1-Pyrroline-5-carboxylate => L-Glutamate. (S)-1-Pyrroline-5-carboxylate + NAD+ + 2 H2O <=> L-Glutamate + NADH + H+ (R00707, EC 1.2.1.88). Catalysed by RHH-type transcriptional regulator, proline utilization regulon repressor / proline dehydrogenase / delta 1-pyrroline-5-carboxylate dehydrogenase: putA.
- L-1-Pyrroline-3-hydroxy-5-carboxylate => Hydroxyproline. Hydroxyproline + NAD+ <=> L-1-Pyrroline-3-hydroxy-5-carboxylate + NADH + H+ (R03291, EC 1.5.1.2). Catalysed by pyrroline-5-carboxylate reductase: J7445_10690.
- L-1-Pyrroline-3-hydroxy-5-carboxylate => Hydroxyproline. Hydroxyproline + NADP+ <=> L-1-Pyrroline-3-hydroxy-5-carboxylate + NADPH + H+ (R03293, EC 1.5.1.2). Catalysed by pyrroline-5-carboxylate reductase: J7445_10690.
- L-4-Hydroxyglutamate semialdehyde => L-erythro-4-Hydroxyglutamate. L-erythro-4-Hydroxyglutamate + NADH + H+ <=> L-4-Hydroxyglutamate semialdehyde + NAD+ + H2O (R05051, EC 1.2.1.88). Catalysed by RHH-type transcriptional regulator, proline utilization regulon repressor / proline dehydrogenase / delta 1-pyrroline-5-carboxylate dehydrogenase: putA.
- L-erythro-4-Hydroxyglutamate => (4R)-4-Hydroxy-2-oxoglutarate. L-erythro-4-Hydroxyglutamate + 2-Oxoglutarate <=> (4R)-4-Hydroxy-2-oxoglutarate + L-Glutamate (R05052, EC 2.6.1.1). Catalysed by aspartate aminotransferase: J7445_08770.
- L-1-Pyrroline-3-hydroxy-5-carboxylate => L-erythro-4-Hydroxyglutamate. L-1-Pyrroline-3-hydroxy-5-carboxylate + NAD+ + 2 H2O <=> L-erythro-4-Hydroxyglutamate + NADH + H+ (R04444, EC 1.2.1.88). Catalysed by RHH-type transcriptional regulator, proline utilization regulon repressor / proline dehydrogenase / delta 1-pyrroline-5-carboxylate dehydrogenase: putA.
- L-1-Pyrroline-3-hydroxy-5-carboxylate => L-erythro-4-Hydroxyglutamate. L-1-Pyrroline-3-hydroxy-5-carboxylate + NADP+ + 2 H2O <=> L-erythro-4-Hydroxyglutamate + NADPH + H+ (R04445, EC 1.2.1.88). Catalysed by RHH-type transcriptional regulator, proline utilization regulon repressor / proline dehydrogenase / delta 1-pyrroline-5-carboxylate dehydrogenase: putA.
- Peptide => L-Proline. Peptide + H2O <=> L-Proline + Peptide (R00135, EC 3.4.11.5). Catalysed by proline iminopeptidase: pip (J7445_00030).

[Modules complete in this genome]
- Proline biosynthesis, glutamate => proline (M00015)
- Proline degradation, proline => glutamate (M00970)
